MapMan bin: Multi-process regulation > calcium-dependent signalling > calcium sensor and kinase (CCaMK)
Species: Fragaria vesca
Database: MapMan bin assignment (PLAZA 5.0)
Identifier: 27.7.5
Parent bin: Multi-process regulation > calcium-dependent signalling

Genes assigned to this bin (1):
- FvH4_5g27182
